C21-steroid hormone metabolism in Myotis myotis

Class: Lipid metabolism. Proteins placed by automatic annotation (unreviewed entries).

Member: cholesterol monooxygenase (side-chain-cleaving) (EC 1.14.15.6). Genes: mMyoMyo1_003564 (A0A7J8AJ98)
  6 reduced [adrenodoxin] + cholesterol + 3 O2 + 6 H(+) = 4-methylpentanal + pregnenolone + 6 oxidized [adrenodoxin] + 4 H2O [RHEA:35739]
  (20R,22R)-20,22-dihydroxycholesterol + 2 reduced [adrenodoxin] + O2 + 2 H(+) = 4-methylpentanal + pregnenolone + 2 oxidized [adrenodoxin] + 2 H2O [RHEA:34343]
  2 reduced [adrenodoxin] + cholesterol + O2 + 2 H(+) = (22R)-hydroxycholesterol + 2 oxidized [adrenodoxin] + H2O [RHEA:34335]
